One subsystem of Path2Models BMID000000141629, a genome-scale metabolic model of Ralstonia solanacearum PSI07: 4 reactions and 11 genes.
The model assigns no subsystems; reactions are grouped by the KEGG pathway of their KEGG reaction, so a group may be only a fragment of its pathway. Arrows are two-way because the pipeline did not curate directions.

1. (S)-3-hydroxyacyl-CoA:NAD+ oxidoreductase, EC 1.1.1.157, 1.1.1.35
   H(+) + NADH(2-) + 3-oxoadipyl-CoA(5-) <-> 3-hydroxyadipyl-CoA + NAD(+)  (intracellular)
   Genes: RPSI07_1415 or RPSI07_3167 or MetaCyc_GJJ9_3473_MONOMER or MetaCyc_GJJ9_935_MONOMER or MetaCyc_GJJ9_1823_MONOMER or MetaCyc_GJJ9_2940_MONOMER

2. (3S)-3-hydroxyacyl-CoA hydro-lyase, EC 4.2.1.17
   H2O + 2,3-didehydroadipoyl-CoA <-> 3-hydroxyadipyl-CoA  (intracellular)
   Genes: RPSI07_0632 or RPSI07_3106 or RPSI07_mp0572

3. R06943, EC 1.3.99.-
   FAD + cis-3,4-dehydroadipyl-CoA <-> FADH2 + 2,3-didehydroadipoyl-CoA  (intracellular)
   Genes: RPSI07_mp0590

4. 6-oxohexanoate:NADP oxidoreductase, EC 1.2.1.4, 1.2.1.63
   H2O + NADP(+) + 6-oxohexanoate <-> 2 H(+) + adipate(2-) + NADPH  (intracellular)
   Genes: RPSI07_mp0771

Genes: RPSI07_0632, RPSI07_3106, RPSI07_mp0572, RPSI07_1415, RPSI07_3167, MetaCyc_GJJ9_3473_MONOMER, MetaCyc_GJJ9_935_MONOMER, MetaCyc_GJJ9_1823_MONOMER, MetaCyc_GJJ9_2940_MONOMER, RPSI07_mp0590, RPSI07_mp0771

Subsystem: Caprolactam degradation